Tyrosine, Tryptophan, and Phenylalanine Metabolism in Halomonas salina B6
Subsystem of EMBL GEMs Halomonas salina B6, a genome-scale metabolic model of Halomonas salina B6. It holds 20 reactions and 21 genes.
The model file names no subsystems; reactions are grouped by the subsystem or pathway that their identifiers have in BiGG, VMH, KEGG or MetaCyc, so a group may be only a fragment of its pathway.

reaction | equation | compartment | EC | gene rule | PMID
DDPA: 3-deoxy-D-arabino-heptulosonate 7-phosphate synthetase | D-Erythrose 4-phosphate + H2O + Phosphoenolpyruvate -> 2-Dehydro-3-deoxy-D-arabino-heptonate 7-phosphate + Phosphate | cytosol | 2.5.1.54 | WP_040185078.1 or WP_040187445.1 | -
DHQS: 3-dehydroquinate synthase | 2-Dehydro-3-deoxy-D-arabino-heptonate 7-phosphate -> 3-Dehydroquinate + Phosphate | cytosol | 4.2.3.4 | WP_040185132.1 | -
DHQTi: 3-dehydroquinate dehydratase, irreversible | 3-Dehydroquinate -> 3-Dehydroshikimate + H2O | cytosol | 4.2.1.10 | WP_040183996.1 | -
SHK3Dr: Shikimate dehydrogenase | 3-Dehydroshikimate + H+ + Nicotinamide adenine dinucleotide phosphate - reduced <-> Nicotinamide adenine dinucleotide phosphate + Shikimate | cytosol | 1.1.1.282 | WP_040184112.1 or WP_040186536.1 | -
SHKK: Shikimate kinase | ATP + Shikimate -> ADP + H+ + Shikimate 5-phosphate | cytosol | 2.7.1.71 | WP_040185130.1 | -
PSCVT: 3-phosphoshikimate 1-carboxyvinyltransferase | Phosphoenolpyruvate + Shikimate 5-phosphate <-> 5-O-(1-Carboxyvinyl)-3-phosphoshikimate + Phosphate | cytosol | 2.5.1.19 | WP_040187137.1 | -
CHORS: Chorismate synthase | 5-O-(1-Carboxyvinyl)-3-phosphoshikimate -> Chorismate + Phosphate | cytosol | 4.2.3.5 | WP_040187829.1 | -
ANS: Anthranilate synthase | Chorismate + L-Glutamine -> Anthranilate + L-Glutamate + H+ + Pyruvate | cytosol | 4.1.3.27 | WP_040185749.1 or (WP_040187815.1 and WP_040187834.1) | -
ANPRT: Anthranilate phosphoribosyltransferase | Anthranilate + 5-Phospho-alpha-D-ribose 1-diphosphate -> Diphosphate + N-(5-Phospho-D-ribosyl)anthranilate | cytosol | 2.4.2.18 | WP_040187814.1 | -
PRAIi: Phosphoribosylanthranilate isomerase (irreversible) | N-(5-Phospho-D-ribosyl)anthranilate -> 1-(2-Carboxyphenylamino)-1-deoxy-D-ribulose 5-phosphate | cytosol | 5.3.1.24 | WP_040186348.1 | -
IGPS: Indole-3-glycerol-phosphate synthase | 1-(2-Carboxyphenylamino)-1-deoxy-D-ribulose 5-phosphate + H+ -> C'-(3-Indolyl)-glycerol 3-phosphate + CO2 + H2O | cytosol | 4.1.1.48 | WP_040187812.1 | -
TRPS1: Tryptophan synthase (indoleglycerol phosphate) | C'-(3-Indolyl)-glycerol 3-phosphate + L-Serine -> Glyceraldehyde 3-phosphate + H2O + L-Tryptophan | cytosol | 4.2.1.20 | WP_040186463.1 and WP_098180662.1 | -
TRPS3: Tryptophan synthase (indoleglycerol phosphate) | C'-(3-Indolyl)-glycerol 3-phosphate -> Glyceraldehyde 3-phosphate + Indole | cytosol | 4.2.1.20 | WP_040186463.1 | -
TRPS2: Tryptophan synthase (indole) | Indole + L-Serine -> H2O + L-Tryptophan | cytosol | 4.2.1.20 | WP_040185677.1 or WP_098180662.1 | -
PHETA1: Phenylalanine transaminase | 2-Oxoglutarate + L-Phenylalanine <-> L-Glutamate + Phenylpyruvate | cytosol | 2.6.1.9 | WP_040186367.1 or WP_040187218.1 | -
TYRTA: Tyrosine transaminase | 2-Oxoglutarate + L-Tyrosine <-> 3-(4-Hydroxyphenyl)pyruvate + L-Glutamate | cytosol | 2.6.1.1, 2.6.1.5, 2.6.1.57 | WP_040186367.1 | -
CHORM: Chorismate mutase | Chorismate -> Prephenate | cytosol | 5.4.99.5 | WP_040187138.1 | -
PPND: Prephenate dehydrogenase | Nicotinamide adenine dinucleotide + Prephenate -> 3-(4-Hydroxyphenyl)pyruvate + CO2 + Nicotinamide adenine dinucleotide - reduced | cytosol | 1.3.1.12 | WP_040187137.1 | -
PPNDH: Prephenate dehydratase | H+ + Prephenate -> CO2 + H2O + Phenylpyruvate | cytosol | 4.2.1.91 | WP_040187138.1 | -
TYRPpp: Phospho-L-tyrosine phosphatase (periplasmic) | H2O + Phosphotyrosine -> Phosphate + L-Tyrosine | periplasm | - | - | -

Genes: WP_040187814.1, WP_040185749.1, WP_040187815.1, WP_040187834.1, WP_040187138.1, WP_040187829.1, WP_040185078.1, WP_040187445.1, WP_040185132.1, WP_040183996.1, WP_040187812.1, WP_040186367.1, WP_040187218.1, WP_040187137.1, WP_040186348.1, WP_040184112.1, WP_040186536.1, WP_040185130.1, WP_040186463.1, WP_098180662.1, WP_040185677.1